Path2Models BMID000000141763: Nicotinate and nicotinamide metabolism
Organism: Leishmania major strain Friedlin
14 reactions and 8 genes.
The model assigns no subsystems; reactions are grouped by the KEGG pathway of their KEGG reaction, so a group may be only a fragment of its pathway. Arrows are two-way because the pipeline did not curate directions.

1. Nicotinate-nucleotide:pyrophosphate phosphoribosyltransferase (carboxylating) (MNXR55770_i), EC 2.4.2.19
   2 H(+) + 5-phosphoribosyl diphosphate + quinolinate(2-) <-> diphosphate(3-) + CO(2) + nicotinate beta-D-ribonucleotide  (intracellular)

2. ATP:nicotinamide-nucleotide adenylyltransferase (MNXR3836_i), EC 2.7.7.1, 2.7.7.18
   H(+) + nicotinate beta-D-ribonucleotide + ATP <-> diphosphate(3-) + deamido-NAD(2-)  (intracellular)
   Genes: LMJF_17_1340

3. Deamido-NAD+:L-glutamine amido-ligase (AMP-forming) (MNXR33034_i), EC 6.3.1.5, 6.3.5.1
   H2O + ATP + deamido-NAD(2-) + L-glutamine zwitterion <-> H(+) + diphosphate(3-) + AMP + NAD(+) + L-glutamate  (intracellular)
   Genes: LMJF_32_1670 or MetaCyc_G3IU_2378_MONOMER

4. ATP:nicotinamide-nucleotide adenylyltransferase (MNXR3827_i), EC 2.7.7.1, 2.7.7.18
   H(+) + ATP + beta-nicotinamide D-ribonucleotide <-> diphosphate(3-) + NAD(+)  (intracellular)
   Genes: LMJF_17_1340

5. ATP:NAD+ 2'-phosphotransferase (MNXR3759_i), EC 2.7.1.23
   H(+) + NADP(+) + ADP <-> ATP + NAD(+)  (intracellular)
   Genes: LMJF_06_0460 or MetaCyc_G3IU_7901_MONOMER

6. NAD nucleosidase, mitochondrial (MNXR3760_i), EC 3.2.2.5, 3.2.2.6, 3.5.1.-
   H2O + NAD(+) <-> H(+) + nicotinamide + ADP-D-ribose  (intracellular)
   Genes: SIR2RP1 [LMJF_26_0210]

7. Nicotinamide D-ribonucleotide phosphoribohydrolase (MNXR55768_i), EC 3.2.2.14
   H2O + beta-nicotinamide D-ribonucleotide <-> H(+) + nicotinamide + D-ribose 5-phosphate  (intracellular)

8. Nicotinamide amidohydrolase (MNXR3835_i), EC 3.5.1.19
   H2O + nicotinamide <-> NH4(+) + nicotinate  (intracellular)

9. Nicotinate D-ribonucleotide:diphosphate phosphoribosyltransferase (MNXR55749_i), EC 2.4.2.11
   H(+) + nicotinate + 5-phosphoribosyl diphosphate <-> diphosphate(3-) + nicotinate beta-D-ribonucleotide  (intracellular)
   Genes: LMJF_33_0960 or MetaCyc_G3IU_2005_MONOMER

10. ATP:beta-D-ribosylnicotinate 5-phosphotransferase (MNXR3821_i), EC 2.7.1.173
   H(+) + nicotinate beta-D-ribonucleotide + ADP <-> beta-D-ribosylnicotinate + ATP  (intracellular)

11. deamido-NAD+:ammonia ligase (AMP-forming) (MNXR3769_i), EC 6.3.1.5, 6.3.5.1
   H(+) + diphosphate(3-) + AMP + NAD(+) <-> NH4(+) + ATP + deamido-NAD(2-)  (intracellular)
   Genes: LMJF_32_1670

12. NADPH:NAD+ oxidoreductase (MNXR3771_i), EC 1.6.1.1, 1.6.1.2
   NADPH + NAD(+) <-> NADH(2-) + NADP(+)  (intracellular)
   Genes: LMJF_06_0460

13. NAD+ phosphohydrolase (MNXR3745_i), EC 3.6.1.22, 3.6.1.9, 6.5.1.2
   H2O + NAD(+) <-> 2 H(+) + AMP + beta-nicotinamide D-ribonucleotide  (intracellular)

14. Nicotinamide ribonucleotide phosphohydrolase (MNXR15016_i), EC 3.1.3.5
   H2O + beta-nicotinamide D-ribonucleotide <-> beta-nicotinamide D-riboside + phosphate  (intracellular)